Exchange and demand reactions in Pseudomonas formosensis JCM 18415
Subsystem of EMBL GEMs Pseudomonas formosensis JCM 18415, a genome-scale metabolic model of Pseudomonas formosensis JCM 18415. It holds 183 reactions.

Boundary reactions, extracellular space, both ways: D-Glucose; H2O; H+; 3,4-Dihydroxybenzoate; 3,4-Dihydroxyphenylacetaldehyde; L-Leucine; L-alanine-D-glutamate-meso-2,6-diaminoheptanedioate; 4-Hydroxybenzoate; L-Alanine; 4-Hydroxy-L-threonine; Chloride; L-alanine-D-glutamate-meso-2,6-diaminoheptanedioate-D-alanine; L-Arabinose; 4-Aminobutanoate; Acetaldehyde; Acetate; Choline; Cis-Aconitate; Phosphate; O-Acetyl-L-serine; R Acetoin; Ammonium; Adenine; Agmatine; L-Malate; D-Alanyl-D-alanine; L-Asparagine; L-Cysteine; D-Alanine; L-Glutamine; Glycine; L-Serine; L-Threonine; L-Arginine; Cys-Gly; N-Acetyl-D-glucosamine(anhydrous)N-Acetylmuramic acid; D Arabinose; Fe3+; L-Lysine; Ornithine; L-Phenylalanine; Arsenite; Arsenate; Potassium; L-Proline; Beta-Alanine; Methanol; Butanol; Butanesulfonate; Butyrate (n-C4:0); Benzyl alcohol; Benzoate; Calcium; 1,5-Diaminopentane; Choline sulfate; N,N'-diacetylchitobiose; Citrate; Magnesium; Mn2+; Co2+; Zinc; Succinate; Formate; Cold adapted KDO(2)-lipid (A); Oxalate; CO2; Cu2+; Cyanate; O2; L-Glutamate; Cytidine; Diacetyl; Decanoate (n-C10:0); Dodecanoate (n-C12:0); D-Lactate; Dimethyl sulfide; Dimethyl sulfoxide; Dopamine; D-Galacturonate; Hexadecanoate (n-C16:0); Hexadecenoate (n-C16:1); Octadecanoate (n-C18:0); Octadecenoate (n-C18:1); Tetradecanoate (n-C14:0); Ethanesulfonate; Ethanol; H2; Formaldehyde; Fe2+; Enterochelin; Fe-enterobactin; Fumarate; Sn-Glycero-3-phosphocholine; Sn-Glycero-3-phosphoethanolamine; Glycerophosphoglycerol; Sn-Glycero-3-phospho-1-inositol; Glycerophosphoserine; Reduced glutathione; D-Gluconate; D-Glucuronate; Glycerol 3-phosphate; Glycine betaine; Glycerol 2-phosphate; Glycolate; Glycerol; 4-Amino-4-deoxy-L-arabinose modified core oligosaccharide lipid A (G. metallireducens, variant 1); Hydrogen peroxide; Guanine; Hydrogen sulfide; L-Histidine; L-Homoserine; 4-Hydroxyphenylacetate; Hypoxanthine; Hexanoate (n-C6:0); Taurine; Isocitrate; L-Isoleucine; Indole; Myo-Inositol; Isethionic acid; Lactose; L-Lactate; Maltotetraose; Melibiose; L-Methionine; Molybdate; Undecaprenyl diphosphate; Methanesulfonate; M-Xylene; Nitrous oxide; Nicotinate; NMN; Nitrite; Nitrate; Nitric oxide; Octanoate (n-C8:0); Phenylacetaldehyde; Phenylacetic acid; (R)-Pantothenate; Propionate (n-C3:0); Phenylpropanoate; L-Prolinylglycine; Putrescine; P-methyltoluene; Pyruvate; Quinate; Sulfate; L-Tryptophan; L-Tyrosine; L-Valine.

Boundary reactions, extracellular space, both ways: Spermidine; Urea; Salmochelin-S4-Fe-III; Salmochelin-S4; D-Sorbitol; Shikimate; Sulfite; L Sorbose; Sulfur; Sucrose; Sulfoacetate; D-tartrate; Tetrathionate; Thymidine; Thymine; Trimethylamine; Trimethylamine N-oxide; Toluene; Trehalose; Thiosulfate; Tetradecenoate (n-C14:1); Undecaprenyl phosphate; Uracil; Xanthine; Xanthosine.

Boundary reactions, cytosol, leaves the system: 2-Octaprenyl-6-hydroxyphenol; P-Cresol; 5'-deoxyribose; Aminoacetaldehyde; Heme O; Lipoate (protein bound); Molybdate; Siroheme.